Pathway: Aminobenzoate degradation - Alcanivorax sp. ALC70
KEGG pathway alca00627
Organism: Alcanivorax sp. ALC70 (Prokaryotes > Bacteria > other Gammaproteobacteria > Alcanivorax)
Genes are placed on KEGG's reference pathway by orthology. The organism may not use every step.
Class: Metabolism > Xenobiotics biodegradation and metabolism

[Reactions]
* Anthranilate => Catechol. Anthranilate + Oxygen + NADH + H+ <=> Catechol + Ammonia + CO2 + NAD+ (R00823, EC 1.14.12.1). Catalysed by anthranilate 1,2-dioxygenase small subunit: andAd (ASALC70_03078).
* Anthranilate => Catechol. Anthranilate + Oxygen + NADPH + H+ <=> Catechol + Ammonia + CO2 + NADP+ (R00825, EC 1.14.12.1). Catalysed by anthranilate 1,2-dioxygenase small subunit: andAd.
* 2,3-Dihydroxybenzoate => Catechol. 2,3-Dihydroxybenzoate <=> Catechol + CO2 (R00821, EC 4.1.1.46). Catalysed by 2,3-dihydroxybenzoate decarboxylase: ASALC70_03083.
* Benzoyl phosphate => Benzoate. Benzoyl phosphate + H2O <=> Benzoate + Orthophosphate (R01421, EC 3.6.1.7). Catalysed by acylphosphatase: acyP (ASALC70_00555).
* Phenol => Catechol. Phenol + Oxygen + NADPH + H+ <=> Catechol + NADP+ + H2O (R00815, EC 1.14.13.7). Catalysed by phenol 2-monooxygenase (NADPH): mobA_2 (ASALC70_00925).
* Phenol => 4-Hydroxybenzoate. 4-Hydroxybenzoate <=> Phenol + CO2 (R01238, EC 4.1.1.61). Catalysed by flavin prenyltransferase: ubiX (ASALC70_03323), bsdB (ASALC70_04213).
* Thiobenzamide => Thiobenzamide S-oxide. Thiobenzamide + Oxygen + NADPH + H+ <=> Thiobenzamide S-oxide + NADP+ + H2O (R07836, EC 1.14.13.-). Catalysed by monooxygenase: mymA_1 (ASALC70_01345), mymA_2 (ASALC70_01911).
* Thiobenzamide S-oxide => Thiobenzamide S,S-dioxide. Thiobenzamide S-oxide + NADPH + H+ + Oxygen <=> Thiobenzamide S,S-dioxide + NADP+ + H2O (R07837, EC 1.14.13.-). Catalysed by monooxygenase: mymA_1, mymA_2.
* Benzonitrile => Benzoate. Benzonitrile + 2 H2O <=> Benzoate + Ammonia (R05591, EC 3.5.5.1). Catalysed by nitrilase: nitA (ASALC70_00429).
* Benzamide => Benzoate. Benzamide + H2O <=> Benzoate + Ammonia (R05590, EC 3.5.1.4). Catalysed by amidase: gatA_2 (ASALC70_01611), aam_2 (ASALC70_01998), gatA_4 (ASALC70_02335), amiC_3 (ASALC70_02514), nylA (ASALC70_02721).
* 2-Pyrone-4,6-dicarboxylate => (1E)-4-Oxobut-1-ene-1,2,4-tricarboxylate. 2-Pyrone-4,6-dicarboxylate + H2O <=> (1E)-4-Oxobut-1-ene-1,2,4-tricarboxylate (R04277, EC 3.1.1.57). Catalysed by 2-pyrone-4,6-dicarboxylate lactonase: ASALC70_03590.
